Pentose and glucuronate interconversion in Bremerella alba

Class: Carbohydrate metabolism. Proteins placed by automatic annotation (unreviewed entries).

Member: mannonate dehydratase (EC 4.2.1.8). Genes: uxuA (HOV93_09870, A0A7V8V2P1)
  D-mannonate = 2-dehydro-3-deoxy-D-gluconate + H2O [RHEA:20097]
Other members. Genes: uxaC (HOV93_14640, A0A7V9A6H1)
